UDP-N-acetyl-alpha-D-glucosamine biosynthesis in Collybiopsis luxurians FD-317 M1

Class: Nucleotide-sugar biosynthesis. Proteins placed by automatic annotation (unreviewed entries).

Sub-pathway: N-acetyl-alpha-D-glucosamine 1-phosphate from alpha-D-glucosamine 6-phosphate (route I)
Step 1 of 2: glucosamine-phosphate N-acetyltransferase (EC 2.3.1.4). Genes: GYMLUDRAFT_46260 (A0A0D0C4P7), GYMLUDRAFT_202820 (A0A0D0CJ27)
  D-glucosamine 6-phosphate + acetyl-CoA = N-acetyl-D-glucosamine 6-phosphate + CoA + H(+) [RHEA:10292]

Sub-pathway: alpha-D-glucosamine 6-phosphate from D-fructose 6-phosphate
Step 1 of 1: glutamine--fructose-6-phosphate transaminase (isomerizing) (EC 2.6.1.16). Genes: GYMLUDRAFT_206946 (A0A0D0BH68)
  D-fructose 6-phosphate + L-glutamine = D-glucosamine 6-phosphate + L-glutamate [RHEA:13237]
